Glutamate metabolism in Murdochiella vaginalis DSM 102237
Subsystem of AGORA2 Murdochiella vaginalis DSM 102237, a genome-scale metabolic model of Murdochiella vaginalis DSM 102237, version 2.01. It holds 6 reactions and 7 genes.
Reactions are grouped by the subsystem they have in other AGORA2 strains.

1. D-alanine transaminase, EC 2.6.1.21
   2-Oxoglutarate + D-alanine <=> D-Glutamate + Pyruvate  (cytoplasm)
   Genes: BN8034_RS06345
   MetaNetX MNXR629

2. glutamate racemase, EC 5.1.1.3
   D-Glutamate <=> L-glutamate  (cytoplasm)
   Genes: BN8034_RS01095
   MetaNetX MNXR31606

3. L-Alanine Transaminase, EC 2.6.1.2
   2-Oxoglutarate + L-alanine <=> L-glutamate + Pyruvate  (cytoplasm)
   Genes: BN8034_RS01200
   Rhea 19456; KEGG R00258; MetaNetX MNXR95698

4. Glutamine Synthetase, EC 6.3.1.2
   ATP + L-glutamate + Ammonium => ADP + L-glutamine + H+ + phosphate  (cytoplasm)
   Genes: BN8034_RS04435
   Rhea 16172; KEGG R00253; MetaNetX MNXR100024

5. glutaminase, EC 1.4.1.13, 1.4.7.1, 3.5.1.2, 3.5.1.38, 4.3.3.6, 6.3.4.2, 6.3.5.2, 6.3.5.4, 6.3.5.5
   L-glutamine + H2O => L-glutamate + Ammonium  (cytoplasm)
   Genes: BN8034_RS04420 or BN8034_RS00380
   Rhea 15892; KEGG R00256; MetaNetX MNXR100030

6. glutamate dehydrogenase (NAD), EC 1.4.1.4
   L-glutamate + H2O + NAD+ => 2-Oxoglutarate + H+ + NADH + Ammonium  (cytoplasm)
   Genes: BN8034_RS01100
   MetaNetX MNXR82979